# RNA processing > pre-mRNA splicing > spliceosome-associated non-snRNP factor activities > splicing factor (SR30/34)

Organism: Beta vulgaris
Source: MapMan bin assignment (PLAZA 5.0)

Genes assigned to this bin (4):
EL10Ac1g00189, EL10Ac3g05187, EL10Ac4g09907, EL10Ac7g17497

Identifier: 16.2.6.1
Parent bin: RNA processing > pre-mRNA splicing > spliceosome-associated non-snRNP factor activities
